Creatine biosynthesis in Rosellinia necatrix

Class: Amine and polyamine biosynthesis. Proteins placed by automatic annotation (unreviewed entries).

Other members. Genes: SAMD00023353_4301070 (A0A1W2TNW4)
